Organism: Oropetium thomaeum
Source: MapMan bin assignment (PLAZA 5.0)

Genes assigned to this bin (1):
- Ot_Chr1_g02812

MapMan bin: Protein homeostasis > ubiquitin-proteasome system > ubiquitin-fold protein conjugation > HUB conjugation > ubiquitin-fold protein (HUB)
Identifier: 19.2.2.4.1
Parent bin: Protein homeostasis > ubiquitin-proteasome system > ubiquitin-fold protein conjugation > HUB conjugation
